A KEGG organism pathway
Organism: Mesorhizobium maamorense (Prokaryotes > Bacteria > Alphaproteobacteria > Mesorhizobium)
The steps and any description are KEGG's general ones. This genome's genes are matched to them by orthology.
Only part of this genome's gene assignments is listed here.

[Reaction sequence 1 (genes listed for only part of it)]
1) UDP-N-acetyl-alpha-D-glucosamine => UDP-3-O-(3-hydroxytetradecanoyl)-N-acetylglucosamine. (3R)-3-Hydroxytetradecanoyl-[acyl-carrier protein] + UDP-N-acetyl-alpha-D-glucosamine <=> Acyl-carrier protein + UDP-3-O-(3-hydroxytetradecanoyl)-N-acetylglucosamine (R04567, EC 2.3.1.129). Catalysed by UDP-N-acetylglucosamine acyltransferase: lpxA (ACIU1A_11425).
2) UDP-3-O-(3-hydroxytetradecanoyl)-N-acetylglucosamine => UDP-3-O-(3-hydroxytetradecanoyl)-D-glucosamine. UDP-3-O-(3-hydroxytetradecanoyl)-N-acetylglucosamine + H2O <=> UDP-3-O-(3-hydroxytetradecanoyl)-D-glucosamine + Acetate (R04587, EC 3.5.1.108). Catalysed by UDP-3-O-[3-hydroxymyristoyl] N-acetylglucosamine deacetylase: lpxC (ACIU1A_14510).
3) UDP-3-O-(3-hydroxytetradecanoyl)-D-glucosamine => UDP-2,3-bis(3-hydroxytetradecanoyl)glucosamine. Reaction R04550.
4) UDP-2,3-bis(3-hydroxytetradecanoyl)glucosamine => Lipid X. Reaction R04549.
5) UDP-2,3-bis(3-hydroxytetradecanoyl)glucosamine + Lipid X => Lipid A disaccharide. UDP-2,3-bis(3-hydroxytetradecanoyl)glucosamine + Lipid X <=> UDP + Lipid A disaccharide (R04606, EC 2.4.1.182). Catalysed by lipid-A-disaccharide synthase: lpxB (ACIU1A_11415).
6) Lipid A disaccharide => 2,3,2'3'-Tetrakis(3-hydroxytetradecanoyl)-D-glucosaminyl-1,6-beta-D-glucosamine 1,4'-bisphosphate. ATP + Lipid A disaccharide <=> ADP + 2,3,2'3'-Tetrakis(3-hydroxytetradecanoyl)-D-glucosaminyl-1,6-beta-D-glucosamine 1,4'-bisphosphate (R04657, EC 2.7.1.130). Catalysed by tetraacyldisaccharide 4'-kinase: lpxK (ACIU1A_08160).
7) 2,3,2'3'-Tetrakis(3-hydroxytetradecanoyl)-D-glucosaminyl-1,6-beta-D-glucosamine 1,4'-bisphosphate => 3-Deoxy-D-manno-octulosonyl-lipid IV(A). 2,3,2'3'-Tetrakis(3-hydroxytetradecanoyl)-D-glucosaminyl-1,6-beta-D-glucosamine 1,4'-bisphosphate + CMP-3-deoxy-D-manno-octulosonate <=> 3-Deoxy-D-manno-octulosonyl-lipid IV(A) + CMP (R04658, EC 2.4.99.12). Catalysed by 3-deoxy-D-manno-octulosonic-acid transferase: waaA (ACIU1A_08155).
8) 3-Deoxy-D-manno-octulosonyl-lipid IV(A) => KDO2-lipid IVA. 3-Deoxy-D-manno-octulosonyl-lipid IV(A) + CMP-3-deoxy-D-manno-octulosonate <=> KDO2-lipid IVA + CMP (R05074, EC 2.4.99.13). Catalysed by 3-deoxy-D-manno-octulosonic-acid transferase: waaA.
9) KDO2-lipid IVA => Lauroyl-KDO2-lipid IV(A). Reaction R05146.
10) Lauroyl-KDO2-lipid IV(A) => KDO2-lipid A. Reaction R05075.

[Further reactions]
3-Deoxy-D-manno-octulosonyl-lipid IV(A) + CMP-3-deoxy-D-manno-octulosonate <=> Di[3-deoxy-D-manno-octulosonyl]-lipid IV(A) + CMP (R06285, EC 2.4.99.13). Catalysed by 3-deoxy-D-manno-octulosonic-acid transferase: waaA.

This pathway is Lipopolysaccharide biosynthesis - Mesorhizobium maamorense.
KEGG pathway meor00540
Class: Metabolism > Glycan biosynthesis and metabolism
